One subsystem of AGORA2 Adlercreutzia equolifaciens ERR2221192, a genome-scale metabolic model of Adlercreutzia equolifaciens ERR2221192, version 2.01: 13 reactions and 8 genes.

1. 1-deoxy-D-xylulose 5-phosphate synthase, EC 4.1.3.37
   Glyceraldehyde 3-phosphate + H+ + Pyruvate → CO2 + 1-deoxy-D-xylulose 5-phosphate  (cytosol)
   Genes: ERR2221192.contigs.RAST.CDS.423

2. 1-deoxy-D-xylulose reductoisomerase, reversible, EC 1.1.1.267
   1-deoxy-D-xylulose 5-phosphate + H+ + NADPH ⇌ 2-C-methyl-D-erythritol 4-phosphate + NADP+  (cytosol)
   Genes: ERR2221192.contigs.RAST.CDS.926

3. 2-C-methyl-D-erythritol 4-phosphate cytidylyltransferase, EC 2.7.7.60
   2-C-methyl-D-erythritol 4-phosphate + CTP + H+ → 4-(cytidine 5-diphospho)-2-C-methyl-D-erythritol + Diphosphate  (cytosol)
   Genes: ERR2221192.contigs.RAST.CDS.1503 or ERR2221192.contigs.RAST.CDS.1208

4. 4-(cytidine 5-diphospho)-2-C-methyl-D-erythritol kinase, EC 2.7.1.148
   4-(cytidine 5-diphospho)-2-C-methyl-D-erythritol + ATP → 2-phospho-4-(cytidine 5-diphospho)-2-C-methyl-D-erythritol + ADP + H+  (cytosol)
   Genes: ERR2221192.contigs.RAST.CDS.2428

5. 2-C-methyl-D-erythritol 2,4-cyclodiphosphate synthase, EC 4.6.1.12
   2-phospho-4-(cytidine 5-diphospho)-2-C-methyl-D-erythritol → 2-C-methyl-D-erythritol 2,4-cyclodiphosphate + CMP  (cytosol)
   Genes: ERR2221192.contigs.RAST.CDS.1504

6. 2C-methyl-D-erythritol 2,4 cyclodiphosphate dehydratase, EC 1.17.7.1
   2-C-methyl-D-erythritol 2,4-cyclodiphosphate + NADH → 1-hydroxy-2-methyl-2-(E)-butenyl 4-diphosphate + H2O + NAD+  (cytosol)
   Genes: ERR2221192.contigs.RAST.CDS.929

7. 1-hydroxy-2-methyl-2-(E)-butenyl 4-diphosphate reductase (dmpp), EC 1.17.1.2
   1-hydroxy-2-methyl-2-(E)-butenyl 4-diphosphate + H+ + NADH → Dimethylallyl diphosphate + H2O + NAD+  (cytosol)
   Genes: ERR2221192.contigs.RAST.CDS.2031

8. 4-hydroxy-3-methylbut-2-enyl diphosphate reductase (NADP), reversible, EC 1.17.1.2
   1-hydroxy-2-methyl-2-(E)-butenyl 4-diphosphate + H+ + NADPH ⇌ Dimethylallyl diphosphate + H2O + NADP+  (cytosol)
   Genes: ERR2221192.contigs.RAST.CDS.2031

9. 1-hydroxy-2-methyl-2-(E)-butenyl 4-diphosphate reductase (ipdp), EC 1.17.1.2
   1-hydroxy-2-methyl-2-(E)-butenyl 4-diphosphate + H+ + NADH → H2O + Isopentenyl diphosphate + NAD+  (cytosol)
   Genes: ERR2221192.contigs.RAST.CDS.2031

10. all-trans-Heptaprenyltransferase, EC 2.5.1.90
   all-trans-Heptaprenyl diphosphate + Isopentenyl diphosphate → all-trans-Octaprenyl diphosphate + Diphosphate  (cytosol)

11. trans-hexaprenyltranstransferase, EC 2.5.1.30
   all-trans-Hexaprenyl diphosphate + Isopentenyl diphosphate → all-trans-Heptaprenyl diphosphate + Diphosphate  (cytosol)

12. Hexaprenyl-pyrophosphate-synthase, EC 2.5.1.83
   Farnesyl diphosphate + 3 Isopentenyl diphosphate → all-trans-Hexaprenyl diphosphate + 3 Diphosphate  (cytosol)

13. isopentenyl-diphosphateNAD(P)+ oxidoreductase, EC 1.17.1.2
   1-hydroxy-2-methyl-2-(E)-butenyl 4-diphosphate + H+ + NADPH → H2O + Isopentenyl diphosphate + NADP+  (cytosol)
   Genes: ERR2221192.contigs.RAST.CDS.2031

Genes: ERR2221192.contigs.RAST.CDS.2428, ERR2221192.contigs.RAST.CDS.2031, ERR2221192.contigs.RAST.CDS.926, ERR2221192.contigs.RAST.CDS.423, ERR2221192.contigs.RAST.CDS.929, ERR2221192.contigs.RAST.CDS.1504, ERR2221192.contigs.RAST.CDS.1503, ERR2221192.contigs.RAST.CDS.1208

Subsystem: Terpenoid backbone biosynthesis